One subsystem of Path2Models BMID000000140914, a genome-scale metabolic model of Xanthomonas albilineans (strain GPE PC73 / CFBP 7063): 7 reactions and 8 genes.
The model assigns no subsystems; reactions are grouped by the KEGG pathway of their KEGG reaction, so a group may be only a fragment of its pathway. Arrows are two-way because the pipeline did not curate directions.

- H2O + m-tolualdehyde + NADP(+) <-> H(+) + H(+) + m-toluate + NADPH in the intracellular. R05664 (EC 1.2.1.28, 1.2.1.7), encoded by XALc_3040.
- H2O + NADP(+) + o-tolualdehyde <-> H(+) + H(+) + NADPH + o-toluate in the intracellular. R05663 (EC 1.2.1.28, 1.2.1.7), encoded by XALc_3040.
- H2O + p-tolualdehyde + NADP(+) <-> H(+) + H(+) + p-toluate + NADPH in the intracellular. p-Methylbenzaldehyde:NADP+ oxidoreductase (EC 1.2.1.28, 1.2.1.7), encoded by XALc_3040.
- H(+) + NADH(2-) + dioxygen + p-cumate <-> cis-5,6-dihydroxy-4-isopropylcyclohexa-1,3-dienecarboxylate + NAD(+) in the intracellular. R05247 (EC 1.13.11.-, 1.14.12.-), encoded by XALc_1025.
- H(+) + NADH(2-) + acetyl-CoA(4-) <-> CoA + acetaldehyde + NAD(+) in the intracellular. acetaldehyde:NAD+ oxidoreductase (CoA-acetylating) (EC 1.2.1.10), encoded by MetaCyc_GJN1_95_MONOMER or MetaCyc_GJN1_1220_MONOMER or MetaCyc_GJN1_1954_MONOMER or MetaCyc_GJN1_2098_MONOMER or MetaCyc_GJN1_3032_MONOMER.
- 2-Hydroxy-cis-hex-2,4-dienoate + H2O <-> 4-hydroxy-2-oxohexanoate in the intracellular. R05297 (EC 4.2.1.132, 4.2.1.80), no gene assigned.
- pyruvate + propanal <-> 4-hydroxy-2-oxohexanoate in the intracellular. R05298 (EC 4.1.3.-, 4.1.3.39), encoded by MetaCyc_GJN1_754_MONOMER.

Subsystem: Xylene degradation